Protoporphyrin-IX biosynthesis in Gloeobacter violaceus PCC 7421

Class: Porphyrin-containing compound metabolism. Proteins placed by automatic annotation (unreviewed entries).

Sub-pathway: coproporphyrinogen-III from 5-aminolevulinate
Step 1 of 4: porphobilinogen synthase (EC 4.2.1.24). Genes: hemB (Q7ND78)
  2 5-aminolevulinate = porphobilinogen + 2 H2O + H(+) [RHEA:24064]

Sub-pathway: protoporphyrinogen-IX from coproporphyrinogen-III (AdoMet route)
Step 1 of 1: coproporphyrinogen dehydrogenase (EC 1.3.98.3). Genes: hemN (Q7NC94)
  coproporphyrinogen III + 2 S-adenosyl-L-methionine = protoporphyrinogen IX + 2 5'-deoxyadenosine + 2 L-methionine + 2 CO2 [RHEA:15425]

Sub-pathway: protoporphyrin-IX from protoporphyrinogen-IX
Step 1 of 1. Genes: gll3040 (Q7NCD9)
  protoporphyrinogen IX + 3 A = protoporphyrin IX + 3 AH2 [RHEA:62000]
